# Sulfur relay system - Tamlana sp. s12
KEGG pathway tay04122
Organism: Tamlana sp. s12 (Prokaryotes > Bacteria > Bacteroidota > Tamlana)
Derived from the reference map by orthology, which does not show that the pathway is active here.
Class: Genetic Information Processing > Folding, sorting and degradation

Interactions and regulation (reference wiring, genes placed by orthology)
- Key: -> activation, -| inhibition, => induced expression, =| repressed expression, --- binding, -+- dissociation, ..> indirect effect, -/- lost interaction, ... state change.
- JJL45_12410 [iscS] -> JJL45_10110 [TST]
- JJL45_08625 [moaD] --- JJL45_08620 [moeZR]
- JJL45_08625 [moaD] -> JJL45_08615 [MOCS2B]
- JJL45_12410 [iscS] -> JJL45_08620 [moeZR]

Genes
- JJL45_12410: cysteine desulfurase [K04487; EC 2.8.1.7]
- JJL45_10110: sulfurtransferase [K01011; EC 2.8.1.1, 2.8.1.2]
- mnmA (JJL45_13925): (GenBank) tRNA 2-thiouridine(34) synthase MnmA [K00566; EC 2.8.1.13]
- JJL45_08615: molybdenum cofactor biosynthesis protein MoaE [K03635; EC 2.8.1.12]
- moaA (JJL45_08600): (GenBank) GTP 3',8-cyclase MoaA [K03639; EC 4.1.99.22]
- JJL45_08625: MoaD/ThiS family protein [K03636]
- JJL45_08620: HesA/MoeB/ThiF family protein [K21147; EC 2.7.7.80, 2.7.7.-, 2.8.1.11, 2.8.1.-]
- JJL45_08605: bifunctional molybdenum cofactor biosynthesis protein MoaC/MoaB [K03637; EC 4.6.1.17]
- thiS (JJL45_03110): (GenBank) sulfur carrier protein ThiS [K03154]
